# RNA degradation - Poseidonibacter parvus
KEGG pathway alp03018
Organism: Poseidonibacter parvus (Prokaryotes > Bacteria > Campylobacterota > Poseidonibacter)
Derived from the reference map by orthology, which does not show that the pathway is active here.
Class: Genetic Information Processing > Folding, sorting and degradation

[Genes]
* LPB137_07415: RNA pyrophosphohydrolase [K08311; EC 3.6.1.-]
* LPB137_13295: phosphopyruvate hydratase [K01689; EC 4.2.1.11]
* LPB137_07475: polyribonucleotide nucleotidyltransferase [K00962; EC 2.7.7.8]
* LPB137_08540: RNA helicase [K11927; EC 5.6.2.7]
* LPB137_06010: ATP-dependent RNA helicase RhlE [K11927; EC 5.6.2.7]
* LPB137_09170: DEAD/DEAH box helicase [K11927; EC 5.6.2.7]
* LPB137_12485: ribonuclease R [K12573; EC 3.1.13.1]
* LPB137_00285: DEAD/DEAH box helicase [K05592; EC 5.6.2.7]
* LPB137_12165: DNA helicase RecQ [K03654; EC 5.6.2.4]
* LPB137_12270: transcription termination factor Rho [K03628]
* LPB137_09380: ribonuclease Y [K18682; EC 3.1.-.-]
* LPB137_00360: ribonuclease J [K12574; EC 3.1.-.-]
* LPB137_13195: molecular chaperone DnaK [K04043]
* LPB137_03070: chaperonin GroL [K04077; EC 5.6.1.7]
* LPB137_10890: polyphosphate kinase 2 [K22468; EC 2.7.4.34]
* LPB137_10885: polyphosphate kinase 2 [K22468; EC 2.7.4.34]
